MapMan bin: Protein biosynthesis > ribosome biogenesis > rRNA biosynthesis > post-transcriptional rRNA modification > methylation > rRNA adenosine dimethylase (DIM1B)
Species: Helianthus annuus
Database: MapMan bin assignment (PLAZA 5.0)
Identifier: 17.1.1.2.1.2
Parent bin: Protein biosynthesis > ribosome biogenesis > rRNA biosynthesis > post-transcriptional rRNA modification > methylation

Genes assigned to this bin (1):
- HanXRQChr11g0326011
